Peptidoglycan biosynthesis - Corynebacterium sanguinis
KEGG pathway csan00550
Organism: Corynebacterium sanguinis (Prokaryotes > Bacteria > Actinomycetota > Corynebacterium)
Genes are placed on KEGG's reference pathway by orthology. The organism may not use every step.
Class: Metabolism > Glycan biosynthesis and metabolism

Peptidoglycan is a macromolecule made of long aminosugar strands cross-linked by short peptides. It forms the cell wall in bacteria surrounding the cytoplasmic membrane. The glycan strands are typically comprised of repeating N-acetylglucosamine (GlcNAc) and N-acetylmuramic acid (MurNAc) disaccharides. Each MurNAc is linked to a peptide of three to five amino acid residues. Disaccharide subunits are first assembled on the cytoplasmic side of the bacterial membrane on a polyisoprenoid anchor (lipid I and II). Polymerization of disaccharide subunits by transglycosylases and cross-linking of glycan strands by transpeptidases occur on the other side of the membrane. Bacterial cell wall biosynthesis inhibitors form a major class of antibiotics.

Reactions:
* UDP-N-acetyl-alpha-D-glucosamine => UDP-N-acetyl-3-(1-carboxyvinyl)-D-glucosamine. Phosphoenolpyruvate + UDP-N-acetyl-alpha-D-glucosamine <=> UDP-N-acetyl-3-(1-carboxyvinyl)-D-glucosamine + Orthophosphate (R00660, EC 2.5.1.7). Catalysed by UDP-N-acetylglucosamine 1-carboxyvinyltransferase: murA (E3227_05985).
* UDP-N-acetyl-3-(1-carboxyvinyl)-D-glucosamine => UDP-N-acetylmuramate. UDP-N-acetylmuramate + NAD+ <=> UDP-N-acetyl-3-(1-carboxyvinyl)-D-glucosamine + NADH + H+ (R03191, EC 1.3.1.98). Catalysed by UDP-N-acetylmuramate dehydrogenase: E3227_02875.
* UDP-N-acetylmuramate => UDP-N-acetylmuramoyl-L-alanine. ATP + UDP-N-acetylmuramate + L-Alanine <=> ADP + Orthophosphate + UDP-N-acetylmuramoyl-L-alanine (R03193, EC 6.3.2.8). Catalysed by UDP-N-acetylmuramate--alanine ligase: E3227_07585.
* UDP-N-acetylmuramoyl-L-alanine => UDP-N-acetylmuramoyl-L-alanyl-D-glutamate. ATP + UDP-N-acetylmuramoyl-L-alanine + D-Glutamate <=> ADP + Orthophosphate + UDP-N-acetylmuramoyl-L-alanyl-D-glutamate (R02783, EC 6.3.2.9). Catalysed by UDP-N-acetylmuramoylalanine--D-glutamate ligase: E3227_07570.
* UDP-N-acetylmuramoyl-L-alanyl-gamma-D-glutamyl-L-lysine + D-Alanyl-D-alanine => UDPMurNAc(oyl-L-Ala-D-gamma-Glu-L-Lys-D-Ala-D-Ala). ATP + UDP-N-acetylmuramoyl-L-alanyl-gamma-D-glutamyl-L-lysine + D-Alanyl-D-alanine <=> ADP + Orthophosphate + UDPMurNAc(oyl-L-Ala-D-gamma-Glu-L-Lys-D-Ala-D-Ala) (R04573, EC 6.3.2.10). Catalysed by UDP-N-acetylmuramoyl-tripeptide--D-alanyl-D-alanine ligase: E3227_07560.
* UDPMurNAc(oyl-L-Ala-D-gamma-Glu-L-Lys-D-Ala-D-Ala) + di-trans,poly-cis-Undecaprenyl phosphate => MurAc(oyl-L-Ala-D-gamma-Glu-L-Lys-D-Ala-D-Ala)-diphospho-undecaprenol. UDPMurNAc(oyl-L-Ala-D-gamma-Glu-L-Lys-D-Ala-D-Ala) + di-trans,poly-cis-Undecaprenyl phosphate <=> UMP + MurAc(oyl-L-Ala-D-gamma-Glu-L-Lys-D-Ala-D-Ala)-diphospho-undecaprenol (R05629, EC 2.7.8.13). Catalysed by phospho-N-acetylmuramoyl-pentapeptide-transferase: E3227_07565.
* MurAc(oyl-L-Ala-D-gamma-Glu-L-Lys-D-Ala-D-Ala)-diphospho-undecaprenol => Undecaprenyl-diphospho-N-acetylmuramoyl-(N-acetylglucosamine)-L-alanyl-gamma-D-glutamyl-L-lysyl-D-alanyl-D-alanine. MurAc(oyl-L-Ala-D-gamma-Glu-L-Lys-D-Ala-D-Ala)-diphospho-undecaprenol + UDP-N-acetyl-alpha-D-glucosamine <=> Undecaprenyl-diphospho-N-acetylmuramoyl-(N-acetylglucosamine)-L-alanyl-gamma-D-glutamyl-L-lysyl-D-alanyl-D-alanine + UDP (R05662, EC 2.4.1.227). Catalysed by UDP-N-acetylglucosamine--N-acetylmuramyl-(pentapeptide) pyrophosphoryl-undecaprenol N-acetylglucosamine transferase: E3227_07580.
* Undecaprenyl-diphospho-N-acetylmuramoyl-(N-acetylglucosamine)-L-alanyl-gamma-D-glutamyl-L-lysyl-D-alanyl-D-alanine => Undecaprenyl-diphospho-N-acetylmuramoyl-(N-acetylglucosamine)-L-alanyl-D-isoglutaminyl-L-lysyl-D-alanyl-D-alanine. ATP + Undecaprenyl-diphospho-N-acetylmuramoyl-(N-acetylglucosamine)-L-alanyl-gamma-D-glutamyl-L-lysyl-D-alanyl-D-alanine + Ammonia <=> ADP + Orthophosphate + Undecaprenyl-diphospho-N-acetylmuramoyl-(N-acetylglucosamine)-L-alanyl-D-isoglutaminyl-L-lysyl-D-alanyl-D-alanine (R05030, EC 6.3.5.13). Catalysed by lipid II isoglutaminyl synthase (glutamine-hydrolysing): E3227_03390; lipid II isoglutaminyl synthase (glutamine-hydrolysing): E3227_03385.
* UDP-N-acetylmuramoyl-L-alanyl-D-glutamate => UDP-N-acetylmuramoyl-L-alanyl-gamma-D-glutamyl-meso-2,6-diaminopimelate. ATP + UDP-N-acetylmuramoyl-L-alanyl-D-glutamate + meso-2,6-Diaminoheptanedioate <=> ADP + Orthophosphate + UDP-N-acetylmuramoyl-L-alanyl-gamma-D-glutamyl-meso-2,6-diaminopimelate (R02788, EC 6.3.2.13). Catalysed by UDP-N-acetylmuramoyl-L-alanyl-D-glutamate--2,6-diaminopimelate ligase: E3227_07555.
* UDP-N-acetylmuramoyl-L-alanyl-gamma-D-glutamyl-meso-2,6-diaminopimelate + D-Alanyl-D-alanine => UDP-N-acetylmuramoyl-L-alanyl-D-glutamyl-6-carboxy-L-lysyl-D-alanyl-D-alanine. ATP + UDP-N-acetylmuramoyl-L-alanyl-gamma-D-glutamyl-meso-2,6-diaminopimelate + D-Alanyl-D-alanine <=> ADP + Orthophosphate + UDP-N-acetylmuramoyl-L-alanyl-D-glutamyl-6-carboxy-L-lysyl-D-alanyl-D-alanine (R04617, EC 6.3.2.10). Catalysed by UDP-N-acetylmuramoyl-tripeptide--D-alanyl-D-alanine ligase: E3227_07560.
* UDP-N-acetylmuramoyl-L-alanyl-D-glutamyl-6-carboxy-L-lysyl-D-alanyl-D-alanine + di-trans,poly-cis-Undecaprenyl phosphate => Undecaprenyl-diphospho-N-acetylmuramoyl-L-alanyl-D-glutamyl-meso-2,6-diaminopimeloyl-D-alanyl-D-alanine. UDP-N-acetylmuramoyl-L-alanyl-D-glutamyl-6-carboxy-L-lysyl-D-alanyl-D-alanine + di-trans,poly-cis-Undecaprenyl phosphate <=> UMP + Undecaprenyl-diphospho-N-acetylmuramoyl-L-alanyl-D-glutamyl-meso-2,6-diaminopimeloyl-D-alanyl-D-alanine (R05630, EC 2.7.8.13). Catalysed by phospho-N-acetylmuramoyl-pentapeptide-transferase: E3227_07565.
* Undecaprenyl-diphospho-N-acetylmuramoyl-L-alanyl-D-glutamyl-meso-2,6-diaminopimeloyl-D-alanyl-D-alanine => Undecaprenyl-diphospho-N-acetylmuramoyl-(N-acetylglucosamine)-L-alanyl-D-glutamyl-meso-2,6-diaminopimeloyl-D-alanyl-D-alanine. Undecaprenyl-diphospho-N-acetylmuramoyl-L-alanyl-D-glutamyl-meso-2,6-diaminopimeloyl-D-alanyl-D-alanine + UDP-N-acetyl-alpha-D-glucosamine <=> Undecaprenyl-diphospho-N-acetylmuramoyl-(N-acetylglucosamine)-L-alanyl-D-glutamyl-meso-2,6-diaminopimeloyl-D-alanyl-D-alanine + UDP (R05032, EC 2.4.1.227). Catalysed by UDP-N-acetylglucosamine--N-acetylmuramyl-(pentapeptide) pyrophosphoryl-undecaprenol N-acetylglucosamine transferase: E3227_07580.
* UDP-N-acetyl-3-(1-carboxyvinyl)-D-glucosamine => UDP-N-acetylmuramate. UDP-N-acetylmuramate + NADP+ <=> UDP-N-acetyl-3-(1-carboxyvinyl)-D-glucosamine + NADPH + H+ (R03192, EC 1.3.1.98). Catalysed by UDP-N-acetylmuramate dehydrogenase: E3227_02875.
* D-Alanine <=> D-Alanyl-D-alanine. ATP + 2 D-Alanine <=> ADP + Orthophosphate + D-Alanyl-D-alanine (R01150, EC 6.3.2.4). Catalysed by D-alanine-D-alanine ligase: E3227_09925.
* trans,trans-Farnesyl diphosphate => di-trans,poly-cis-Undecaprenyl diphosphate. trans,trans-Farnesyl diphosphate + 8 Isopentenyl diphosphate <=> di-trans,poly-cis-Undecaprenyl diphosphate + 8 Diphosphate (R06447, EC 2.5.1.31). Catalysed by undecaprenyl diphosphate synthase: E3227_06995.
* di-trans,poly-cis-Undecaprenyl diphosphate => di-trans,poly-cis-Undecaprenyl phosphate. di-trans,poly-cis-Undecaprenyl diphosphate + H2O <=> di-trans,poly-cis-Undecaprenyl phosphate + Orthophosphate (R05627, EC 3.6.1.27). Catalysed by undecaprenyl-diphosphatase: E3227_09295.

Other genes on the map:
* E3227_03885: FtsW/RodA/SpoVE family cell cycle protein [K03588; EC 2.4.99.28]
* E3227_07575: cell division protein FtsW [K03588; EC 2.4.99.28]
* E3227_07550: penicillin-binding protein 2 [K03587; EC 3.4.16.4]
* E3227_03890: penicillin-binding protein 2 [K05364]
* E3227_01860: D-alanyl-D-alanine carboxypeptidase [K07258; EC 3.4.16.4]
* dacB (E3227_05480): D-alanyl-D-alanine carboxypeptidase/D-alanyl-D-alanine-endopeptidase [K07259; EC 3.4.16.4, 3.4.21.-]
